PpGpp biosynthesis in Cohnella abietis

Class: Purine metabolism. Proteins placed by automatic annotation (unreviewed entries).

Sub-pathway: ppGpp from GTP
Step 1 of 2: GTP diphosphokinase (EC 2.7.6.5). Genes: relA (KCTCHS21_19690, A0A3T1D385)
  GTP + ATP = guanosine 3'-diphosphate 5'-triphosphate + AMP [RHEA:22088]

Not placed at a step:
Other members. Genes: KCTCHS21_20160 (A0A3T1D3D5), KCTCHS21_38540 (A0A3T1D8S9)
